Pathway: Nitrotoluene degradation - Faecalibacter bovis
KEGG pathway fbo00633
Organism: Faecalibacter bovis (Prokaryotes > Bacteria > Bacteroidota > Faecalibacter)
Derived from the reference map by orthology, which does not show that the pathway is active here.
Class: Metabolism > Xenobiotics biodegradation and metabolism

Reactions
  Trinitrotoluene => 4-Hydroxylamino-2,6-dinitrotoluene. Trinitrotoluene + 2 NADPH + 2 H+ <=> 4-Hydroxylamino-2,6-dinitrotoluene + 2 NADP+ + H2O (R08014, EC 1.-.-.-). Catalysed by N-ethylmaleimide reductase: J9309_13350.
  Trinitrotoluene => 4-Hydroxylamino-2,6-dinitrotoluene. Trinitrotoluene + 2 NADH + 2 H+ <=> 4-Hydroxylamino-2,6-dinitrotoluene + 2 NAD+ + H2O (R08017, EC 1.-.-.-). Catalysed by N-ethylmaleimide reductase: J9309_13350.
  Trinitrotoluene => 2-Hydroxylamino-4,6-dinitrotoluene. Trinitrotoluene + 2 NADH + 2 H+ <=> 2-Hydroxylamino-4,6-dinitrotoluene + 2 NAD+ + H2O (R08042, EC 1.-.-.-). Catalysed by N-ethylmaleimide reductase: J9309_13350.
